Biotin metabolism in Lactobacillus amylovorus 30SC
Subsystem of AGORA2 Lactobacillus amylovorus 30SC, a genome-scale metabolic model of Lactobacillus amylovorus 30SC, version 2.01. It holds 4 reactions and 5 genes.
Reactions are grouped by the subsystem they have in other AGORA2 strains.

- ATP + Biotin + H+ -> Biotinyl-5-AMP + Diphosphate in the cytoplasm. Biotin-[Acetyl Coenzyme A-Carboxylase] Ligase (EC 6.2.1.11, 6.3.4.10, 6.3.4.11, 6.3.4.15, 6.3.4.9), encoded by WP_013641568.1. Rhea 31118; KEGG R01074; MetaNetX MNXR96208.
- Biotinyl-5-AMP + Diphosphate -> ATP + Biotin + H+ in the cytoplasm. biotin-[acetyl-CoA-carboxylase] ligase, irreversible (EC 6.2.1.11, 6.3.4.9, 6.3.4.10, 6.3.4.11, 6.3.4.15), encoded by WP_013641568.1. MetaNetX MNXR934.
- Apocarboxylase (Lys residue) + Biotinyl-5-AMP -> AMP + Holocarboxylase (biotin covalent bound to Lys residue of apoC) + H+ in the cytoplasm. Holocarboxylase Synthestase (Biotin Protein Ligase), encoded by WP_013641568.1. MetaNetX MNXR96332.
- Holocarboxylase (biotin covalent bound to Lys residue of apoC) + ATP + Bicarbonate -> ADP + Carboxybiotin-carboxyl-carrier protein + H+ + phosphate in the cytoplasm. biotin-carboxyl-carrier-protein:carbon-dioxide ligase (ADP-forming), encoded by (LAC30SC_RS08475 and LAC30SC_RS08495 and LAC30SC_RS08505 and unknown gene) or WP_013642319.1.